Pathway: Amino sugar and nucleotide sugar metabolism - Levyella massiliensis HGL1
KEGG pathway lmas00520
Organism: Levyella massiliensis HGL1
The steps and any description are KEGG's general ones. This genome's genes are matched to them by orthology.
Only part of this genome's gene assignments is listed here.
Class: Metabolism > Glycan biosynthesis and metabolism

Reactions
- UDP-glucose <=> UDP-alpha-D-galactose (R00291, EC 5.1.3.2). Catalysed by UDP-glucose 4-epimerase: galE (ACRQSI_01705).
